# RNA degradation - Mollisia scopiformis
KEGG pathway psco03018
Organism: Mollisia scopiformis (Eukaryotes > Fungi > Ascomycetes > Leotiomycetes)
Derived from the reference map by orthology, which does not show that the pathway is active here.
Class: Genetic Information Processing > Folding, sorting and degradation

[Interactions and regulation (reference wiring, genes placed by orthology)]
  LY89DRAFT_703677 [PAN2] binds LY89DRAFT_680353 [PAN3].
  LY89DRAFT_393612 [PABPC] activates LY89DRAFT_680353 [PAN3] by binding.
  LY89DRAFT_393612 [PABPC] activates LY89DRAFT_592375 [CNOT7_8].

[Genes]
  LY89DRAFT_568166: scavenger mRNA decapping enzyme [K12584; EC 3.6.1.59]
  LY89DRAFT_704729: uncharacterized protein [K07573]
  LY89DRAFT_618051: uncharacterized protein [K03679]
  LY89DRAFT_698861: uncharacterized protein [K03681]
  LY89DRAFT_180411: ribosomal protein S5 domain 2-like protein [K12586]
  LY89DRAFT_661546: exoribonuclease family protein [K12587]
  LY89DRAFT_583400: uncharacterized protein [K12589]
  LY89DRAFT_634949: exoribonuclease family protein [K11600]
  LY89DRAFT_728842: uncharacterized protein [K12590]
  LY89DRAFT_660847: exosome complex endonuclease 2/ribosomal RNA processing protein-like protein [K03678]
  LY89DRAFT_659617: RNB-domain-containing protein [K12585; EC 3.1.13.-]
  LY89DRAFT_655435: uncharacterized protein [K12591; EC 3.1.13.-]
  LY89DRAFT_691755: uncharacterized protein [K12592]
  LY89DRAFT_579514: uncharacterized protein [K03514; EC 2.7.7.19]
  LY89DRAFT_687475: uncharacterized protein [K12597]
  LY89DRAFT_624442: antiviral helicase [K12598; EC 5.6.2.6]
  LY89DRAFT_690359: antiviral helicase [K12599; EC 5.6.2.6]
  LY89DRAFT_620011: TPR-like protein [K12600]
  LY89DRAFT_653655: WD40 repeat-like protein [K12601]
  LY89DRAFT_253029: uncharacterized protein [K12603; EC 3.1.13.4]
  LY89DRAFT_444918: Not1-domain-containing protein [K12604]
  LY89DRAFT_689567: uncharacterized protein [K12605]
  LY89DRAFT_587107: uncharacterized protein [K12580]
  LY89DRAFT_592684: uncharacterized protein [K10643; EC 2.3.2.27]
  LY89DRAFT_592375: CAF1-domain-containing protein [K12581]
  LY89DRAFT_610972: Rcd1-domain-containing protein [K12606]
  LY89DRAFT_682941: ABC transporter [K12608]
  LY89DRAFT_728720: uncharacterized protein [K12609]
  LY89DRAFT_581783: CAF1-domain-containing protein [K01148; EC 3.1.13.4]
  LY89DRAFT_393612: polyadenylate binding protein [K13126]
  LY89DRAFT_703677: exonuclease [K12571; EC 3.1.13.4]
  LY89DRAFT_680353: PAB-dependent poly(A)-specific ribonuclease subunit PAN3 [K12572]
  LY89DRAFT_608597: uncharacterized protein [K12613; EC 3.6.1.62]
  LY89DRAFT_700622: DEAD-domain-containing protein [K12614; EC 5.6.2.7]
  LY89DRAFT_681332: YjeF N-terminal domain-like protein [K12615]
  LY89DRAFT_790076: uncharacterized protein [K12617]
  LY89DRAFT_644040: Sm-like ribonucleoprotein [K12620]
  LY89DRAFT_739337: small nuclear ribonucleoprotein LSM2 [K12621]
  LY89DRAFT_740524: Sm-like ribonucleoprotein [K12622]
  LY89DRAFT_585444: Sm-like ribonucleoprotein [K12623]
  LY89DRAFT_686262: LSM-domain-containing protein [K12624]
  LY89DRAFT_680555: U6 snRNA-associated Sm-like protein LSm6 [K12625]
  LY89DRAFT_573654: U6 snRNA-associated Sm-like protein LSm7 [K12626]
  LY89DRAFT_610240: Sm-like ribonucleoprotein [K12627]
  LY89DRAFT_573661: enolase [K01689; EC 4.2.1.11]
  LY89DRAFT_680537: enolase [K01689; EC 4.2.1.11]
  LY89DRAFT_657539: 6-phosphofructokinase [K00850; EC 2.7.1.11]
  LY89DRAFT_596701: heat shock protein 70 [K04043]
  LY89DRAFT_690605: putative heat shock protein 60 [K04077; EC 5.6.1.7]
